L-histidine biosynthesis in Metapseudomonas resinovorans NBRC 106553

Class: Amino-acid biosynthesis. Proteins placed by automatic annotation (unreviewed entries).

Sub-pathway: L-histidine from 5-phospho-alpha-D-ribose 1-diphosphate
Step 1 of 9: ATP phosphoribosyltransferase (EC 2.4.2.17). Genes: hisG (PCA10_10420, S6BCJ4)
  1-(5-phospho-beta-D-ribosyl)-ATP + diphosphate = 5-phospho-alpha-D-ribose 1-diphosphate + ATP [RHEA:18473]
Step 2 of 9: phosphoribosyl-ATP diphosphatase (EC 3.6.1.31). Genes: hisE (PCA10_52880, S6APJ9)
  1-(5-phospho-beta-D-ribosyl)-ATP + H2O = 1-(5-phospho-beta-D-ribosyl)-5'-AMP + diphosphate + H(+) [RHEA:22828]
Step 3 of 9: phosphoribosyl-AMP cyclohydrolase (EC 3.5.4.19); phosphoribosyl-ATP diphosphatase (EC 3.6.1.31). Genes: hisI (PCA10_52870, S6BPU0)
  1-(5-phospho-beta-D-ribosyl)-5'-AMP + H2O = 1-(5-phospho-beta-D-ribosyl)-5-[(5-phospho-beta-D-ribosylamino)methylideneamino]imidazole-4-carboxamide [RHEA:20049]
  1-(5-phospho-beta-D-ribosyl)-ATP + H2O = 1-(5-phospho-beta-D-ribosyl)-5'-AMP + diphosphate + H(+) [RHEA:22828]
Step 4 of 9: 1-(5-phosphoribosyl)-5-[(5-phosphoribosylamino)methylideneamino]imidazole-4-carboxamide isomerase (EC 5.3.1.16). Genes: hisA (PCA10_53560, S6AXD5)
  1-(5-phospho-beta-D-ribosyl)-5-[(5-phospho-beta-D-ribosylamino)methylideneamino]imidazole-4-carboxamide = 5-[(5-phospho-1-deoxy-D-ribulos-1-ylimino)methylamino]-1-(5-phospho-beta-D-ribosyl)imidazole-4-carboxamide [RHEA:15469]
Step 5 of 9: imidazole glycerol-phosphate synthase (EC 4.3.2.10). Genes: hisF (PCA10_53550, S6AJW5)
  5-[(5-phospho-1-deoxy-D-ribulos-1-ylimino)methylamino]-1-(5-phospho-beta-D-ribosyl)imidazole-4-carboxamide + L-glutamine = D-erythro-1-(imidazol-4-yl)glycerol 3-phosphate + 5-amino-1-(5-phospho-beta-D-ribosyl)imidazole-4-carboxamide + L-glutamate + H(+) [RHEA:24793]
Step 5 of 9: imidazole glycerol-phosphate synthase (EC 4.3.2.10); glutaminase (EC 3.5.1.2). Genes: hisH (PCA10_53580, S6APP2)
  5-[(5-phospho-1-deoxy-D-ribulos-1-ylimino)methylamino]-1-(5-phospho-beta-D-ribosyl)imidazole-4-carboxamide + L-glutamine = D-erythro-1-(imidazol-4-yl)glycerol 3-phosphate + 5-amino-1-(5-phospho-beta-D-ribosyl)imidazole-4-carboxamide + L-glutamate + H(+) [RHEA:24793]
  L-glutamine + H2O = L-glutamate + NH4(+) [RHEA:15889]
Step 6 of 9: imidazoleglycerol-phosphate dehydratase (EC 4.2.1.19). Genes: hisB (PCA10_53590, S6B1L3)
  D-erythro-1-(imidazol-4-yl)glycerol 3-phosphate = 3-(imidazol-4-yl)-2-oxopropyl phosphate + H2O [RHEA:11040]
Step 7 of 9: histidinol-phosphate transaminase (EC 2.6.1.9). Genes: hisC (PCA10_10440, S6ARW7), hisC (PCA10_39160, S6AU27)
  L-histidinol phosphate + 2-oxoglutarate = 3-(imidazol-4-yl)-2-oxopropyl phosphate + L-glutamate [RHEA:23744]
Step 8 of 9: histidinol-phosphatase (EC 3.1.3.15). Genes: PCA10_40960 (S6AUI4)
  L-histidinol phosphate + H2O = L-histidinol + phosphate [RHEA:14465]
Step 9 of 9: histidinol dehydrogenase (EC 1.1.1.23). Genes: hisD (PCA10_10430, S6AFU9)
  L-histidinol + 2 NAD(+) + H2O = L-histidine + 2 NADH + 3 H(+) [RHEA:20641]

Not placed at a step:
Other members. Genes: hisZ (PCA10_51770, S6BPF4)
